Pathway: Carotenoid biosynthesis - Asticcacaulis excentricus
KEGG pathway aex00906
Organism: Asticcacaulis excentricus (Prokaryotes > Bacteria > Alphaproteobacteria > Asticcacaulis)
The steps and any description are KEGG's general ones. This genome's genes are matched to them by orthology.
Class: Metabolism > Metabolism of terpenoids and polyketides

Reactions:
  Geranylgeranyl diphosphate => Prephytoene diphosphate. 2 Geranylgeranyl diphosphate <=> Diphosphate + Prephytoene diphosphate (R02065, EC 2.5.1.32). Catalysed by 15-cis-phytoene synthase: Astex_1241.
  Prephytoene diphosphate => 15-cis-Phytoene. Prephytoene diphosphate <=> Diphosphate + 15-cis-Phytoene (R04218, EC 2.5.1.32). Catalysed by 15-cis-phytoene synthase: Astex_1241.
  Prephytoene diphosphate => 15-cis-Phytoene. Prephytoene diphosphate <=> all-trans-Phytoene + Diphosphate (R07270, EC 2.5.1.32). Catalysed by 15-cis-phytoene synthase: Astex_1241.
